# Homologous recombination - Borrelia anserina
KEGG pathway bane03440
Organism: Borrelia anserina (Prokaryotes > Bacteria > Spirochaetota > Borrelia)
Derived from the reference map by orthology, which does not show that the pathway is active here.
Class: Genetic Information Processing > Replication and repair

Genes:
N187_04015: polyribonucleotide nucleotidyltransferase [K00962; EC 2.7.7.8]
N187_00115: hypothetical protein [K01159; EC 3.1.21.10]
N187_00535: replicative DNA helicase [K02314; EC 5.6.2.3]
N187_03510: DNA primase [K02316; EC 2.7.7.101]
N187_02695: DNA polymerase I [K02335; EC 2.7.7.7]
N187_02840: DNA polymerase III subunit alpha [K02337; EC 2.7.7.7]
N187_02115: DNA polymerase III subunit beta [K02338; EC 2.7.7.7]
N187_02210: DNA polymerase III subunit delta [K02340; EC 2.7.7.7]
N187_02260: DNA polymerase III subunit gamma/tau [K02343; EC 2.7.7.7]
N187_03795: hypothetical protein [K02343; EC 2.7.7.7]
N187_00550: single-stranded DNA-binding protein [K03111]
N187_04135: exonuclease SbcC [K03546]
N187_04130: nuclease SbcCD subunit D [K03547]
ruvA (N187_00110): ATP-dependent DNA helicase RuvA [K03550]
N187_00105: ATP-dependent DNA helicase RuvB [K03551; EC 5.6.2.4]
N187_00640: DNA recombination/repair protein RecA [K03553]
N187_03120: exodeoxyribonuclease V subunit alpha [K03581; EC 3.1.11.5]
N187_03125: exodeoxyribonuclease V subunit beta [K03582; EC 3.1.11.5]
N187_03130: exodeoxyribonuclease V subunit gamma [K03583; EC 3.1.11.5]
N187_02120: DNA replication protein RecF [K03629]
N187_01500: DNA recombination protein RecN [K03631]
N187_02850: ATP-dependent DNA helicase RecG [K03655; EC 5.6.2.4]
N187_01650: DNA helicase [K03657; EC 5.6.2.4]
N187_00065: primosomal protein N' [K04066; EC 5.6.2.4]
N187_02270: recombination protein RecR [K06187]
N187_01220: single-stranded-DNA-specific exonuclease RecJ [K07462; EC 3.1.-.-]
